Selenocysteinyl-tRNA(Sec) biosynthesis in Ophiocordyceps camponoti-floridani

Class: Aminoacyl-tRNA biosynthesis. Proteins placed by automatic annotation (unreviewed entries).

Other members. Genes: GQ602_000078 (A0A8H4VG33)
